Organism: Punica granatum
Source: MapMan bin assignment (PLAZA 5.0)

Genes assigned to this bin (7):
PGR042G3112 PGR142G3935 PGR044G1667 PGR102G0814 PGR102G2270 PGR042G1421 PGR031G2087

MapMan bin: Protein modification > phosphorylation > CAMK protein kinase superfamily > SNF1-related protein kinase (SnRK2)
Identifier: 18.4.5.2
Parent bin: Protein modification > phosphorylation > CAMK protein kinase superfamily
